Biotin biosynthesis in Calditerrivibrio nitroreducens DSM 19672

Genome GCF_000183405.1 (Deferribacterota); 6 of 8 orthologous groups present.

- UbiE, Ubiquinone/menaquinone biosynthesis C-methylase UbiE/MenG (COG2226): CALNI_RS01265 (WP_013450387.1, 200 aa), CALNI_RS05255 (WP_013451173.1, 245 aa), CALNI_RS05765 (WP_041723839.1, 170 aa), CALNI_RS07045 (WP_013451517.1, 244 aa), CALNI_RS08945 (WP_013451888.1, 228 aa), CALNI_RS09955 (WP_171789056.1, 256 aa)
- BioF, 7-keto-8-aminopelargonate synthetase (COG0156; EC 2.3.1.47): CALNI_RS05265 (WP_013451175.1, 393 aa)
- BioA, Adenosylmethionine-8-amino-7-oxononanoate aminotransferase (COG0161; EC 2.6.1.62): CALNI_RS05270 (WP_013451176.1, 459 aa)
- BioD, Dethiobiotin synthetase (COG0132; EC 6.3.3.3): CALNI_RS06915 (WP_013451491.1, 221 aa)
- BioB, Biotin synthase (COG0502; EC 2.8.1.6): CALNI_RS00580 (WP_013450249.1, 333 aa), CALNI_RS07630 (WP_041723880.1, 322 aa)
- BirA2, Biotin-protein ligase (COG0340; EC 6.3.4.15): CALNI_RS08450 (WP_013451792.1, 248 aa)
Not found in this genome: CypX (COG2124), BioW (COG1424)
